# Sulfur metabolism - Truepera radiovictrix
KEGG pathway tra00920
Organism: Truepera radiovictrix (Prokaryotes > Bacteria > Deinococcota > Truepera)
Projected from a reference pathway through KEGG orthologs, so not all of it need apply to this organism.
Class: Metabolism > Energy metabolism

Sulfur is an essential element for life and the metabolism of organic sulfur compounds plays an important role in the global sulfur cycle. Sulfur occurs in various oxidation states ranging from +6 in sulfate to -2 in sulfide (H2S). Sulfate reduction can occur in both an energy consuming assimilatory pathway and an energy producing dissimilatory pathway. The assimilatory pathway, which is found in a wide range of organisms, produces reduced sulfur compounds for the biosynthesis of S-containing amino acids and does not lead to direct excretion of sulfide. In the dissimilatory pathway, which is restricted to obligatory anaerobic bacterial and archaeal lineages, sulfate (or sulfur) is the terminal electron acceptor of the respiratory chain producing large quantities of inorganic sulfide. Both pathways start from the activation of sulfate by reaction with ATP to form adenylyl sulfate (APS). In the assimilatory pathway APS is converted to 3'-phosphoadenylyl sulfate (PAPS) and then reduced to sulfite, and sulfite is further reduced to sulfide by the assimilatory sulfite reductase. In the dissimilatory pathway APS is directly reduced to sulfite, and sulfite is further reduced to sulfide by the dissimilatory sulfite reductase. The capacity for oxidation of sulfur is quite widespread among bacteria and archaea, comprising phototrophs and chemolithoautotrophs. The SOX (sulfur-oxidation) system is a well-known sulfur oxidation pathway and is found in both photosynthetic and non-photosynthetic sulfur-oxidizing bacteria. Green sulfur bacteria and purple sulfur bacteria carry out anoxygenic photosynthesis with reduced sulfur compounds such as sulfide and elemental sulfur, as well as thiosulfate (in some species with the SOX system), as the electron donor for photoautotrophic growth. In some chemolithoautotrophic sulfur oxidizers (such as Thiobacillus denitrificans), it has been suggested that dissimilatory sulfur reduction enzymes operate in the reverse direction, forming a sulfur oxidation pathway from sulfite to APS and then to sulfate.

Assimilatory sulfate reduction, sulfate => H2S (module M00176, complete in this genome):
(1) Sulfate <=> Adenylyl sulfate. ATP + Sulfate <=> Diphosphate + Adenylyl sulfate (R00529, EC 2.7.7.4). Catalysed by sulfate adenylyltransferase: Trad_0732.
(2) Adenylyl sulfate => 3'-Phosphoadenylyl sulfate. ATP + Adenylyl sulfate <=> ADP + 3'-Phosphoadenylyl sulfate (R00509, EC 2.7.1.25). Catalysed by adenylylsulfate kinase: Trad_0731.
(3) 3'-Phosphoadenylyl sulfate => Sulfite. Thioredoxin + 3'-Phosphoadenylyl sulfate <=> Thioredoxin disulfide + Sulfite + Adenosine 3',5'-bisphosphate (R02021, EC 1.8.4.8). Catalysed by phosphoadenosine phosphosulfate reductase: Trad_0905.
(4) Sulfite <=> Hydrogen sulfide. Hydrogen sulfide + 6 Oxidized ferredoxin + 3 H2O <=> Sulfite + 6 Reduced ferredoxin + 6 H+ (R00859, EC 1.8.7.1). Catalysed by sulfite reductase (ferredoxin): Trad_0904.

Cysteine biosynthesis, serine => cysteine (module M00021, complete in this genome):
(1) L-Serine => O-Acetyl-L-serine. L-Serine + Acetyl-CoA <=> O-Acetyl-L-serine + CoA (R00586, EC 2.3.1.30). Catalysed by serine O-acetyltransferase: Trad_1868.
(2) O-Acetyl-L-serine + Hydrogen sulfide => L-Cysteine. O-Acetyl-L-serine + Hydrogen sulfide <=> L-Cysteine + Acetate (R00897, EC 2.5.1.47). Catalysed by cysteine synthase: Trad_2797.

Further reactions:
* 3'-Phosphoadenylyl sulfate => Adenylyl sulfate. 3'-Phosphoadenylyl sulfate + H2O <=> Adenylyl sulfate + Orthophosphate (R00508, EC 3.1.3.7). Catalysed by 3'(2'), 5'-bisphosphate nucleotidase: Trad_0733; bifunctional oligoribonuclease and PAP phosphatase NrnA: Trad_2934.
* O-Succinyl-L-homoserine + Hydrogen sulfide => Succinate + L-Homocysteine. O-Succinyl-L-homoserine + Hydrogen sulfide <=> L-Homocysteine + Succinate (R01288, EC 2.5.1.48). Catalysed by cystathionine gamma-synthase: Trad_0086.
* Hydrogen sulfide => Polysulfide. n Hydrogen sulfide + n Quinone <=> Polysulfide + n Hydroquinone (R10152, EC 1.8.5.4). Catalysed by sulfide:quinone oxidoreductase: Trad_1243.
* Thiosulfate => Sulfite. Thiosulfate + Cyanide ion <=> Sulfite + Thiocyanate (R01931, EC 2.8.1.1). Catalysed by thiosulfate/3-mercaptopyruvate sulfurtransferase: Trad_1090, Trad_2170; thiosulfate sulfurtransferase: Trad_1501.
* L-Homoserine => O-Succinyl-L-homoserine. Succinyl-CoA + L-Homoserine <=> CoA + O-Succinyl-L-homoserine (R01777, EC 2.3.1.46). Catalysed by homoserine O-acetyltransferase/O-succinyltransferase: Trad_2277.
* Alkanesulfonate => Sulfite. Alkanesulfonate + Reduced FMN + Oxygen <=> Aldehyde + FMN + Sulfite + H2O (R07210, EC 1.14.14.5). Catalysed by alkanesulfonate monooxygenase: Trad_1093.
* Methanesulfonic acid => Sulfite. Methanesulfonic acid + Reduced FMN + Oxygen <=> FMN + Sulfite + H2O + Formaldehyde (R10206, EC 1.14.14.34, 1.14.14.5). Catalysed by alkanesulfonate monooxygenase: Trad_1093.

Other genes on the map:
* Trad_0628: NMT1/THI5 like domain protein [K15553]
* Trad_0626: binding-protein-dependent transport systems inner membrane component [K15554]
* Trad_0627: ABC transporter related protein [K15555; EC 7.6.2.14]

Modules complete in this genome:
* Cysteine biosynthesis, serine => cysteine (M00021)
* Assimilatory sulfate reduction, sulfate => H2S (M00176)
